Organism: Flavobacterium humi. Proteins placed by automatic annotation (unreviewed entries).

Member: phosphatidylglycerol--prolipoprotein diacylglyceryl transferase (EC 2.5.1.145). Genes: lgt (E4635_09795, A0A4Z0L9N3)
  L-cysteinyl-[prolipoprotein] + a 1,2-diacyl-sn-glycero-3-phospho-(1'-sn-glycerol) = an S-1,2-diacyl-sn-glyceryl-L-cysteinyl-[prolipoprotein] + sn-glycerol 1-phosphate + H(+) [RHEA:56712]

Pathway: lipoprotein biosynthesis (diacylglyceryl transfer) (protein modification) in Flavobacterium humi.
